Pathway: Naphthalene degradation - Acidihalobacter ferrooxydans
KEGG pathway afy00626
Organism: Acidihalobacter ferrooxydans (Prokaryotes > Bacteria > other Gammaproteobacteria > Acidihalobacter)
Projected from a reference pathway through KEGG orthologs, so not all of it need apply to this organism.
Class: Metabolism > Xenobiotics biodegradation and metabolism

Reactions
1-Hydroxymethylnaphthalene => 1-Naphthaldehyde. 1-Hydroxymethylnaphthalene + NAD+ <=> 1-Naphthaldehyde + NADH + H+ (R06917, EC 1.1.1.1). Catalysed by S-(hydroxymethyl)glutathione dehydrogenase / alcohol dehydrogenase: BW247_08305.
(2-Naphthyl)methanol => 2-Naphthaldehyde. (2-Naphthyl)methanol + NAD+ <=> 2-Naphthaldehyde + NADH + H+ (R06927, EC 1.1.1.1). Catalysed by S-(hydroxymethyl)glutathione dehydrogenase / alcohol dehydrogenase: BW247_08305.
